Organism: Mus musculus
Cofactors: Zinc (II) ion
EC: 4.2.1.1

Reactions catalysed
Water + Carbon dioxide => Hydrogen carbonate + Hydrogen Ion

Function
Reversible hydration of carbon dioxide.

Enzyme or complex: Carbonic anhydrase 1 (Ca1, UniProt Q9DC84)